EMBL GEMs Leuconostoc kimchii IMSNU 11154: Transport, Outer Membrane Porin
Organism: Leuconostoc kimchii IMSNU 11154
27 reactions and 2 genes.
The model file names no subsystems; reactions are grouped by the subsystem or pathway that their identifiers have in BiGG, VMH, KEGG or MetaCyc, so a group may be only a fragment of its pathway.

- L-alanine-D-glutamate-meso-2,6-diaminoheptanedioate [extracellular space] ⇌ L-alanine-D-glutamate-meso-2,6-diaminoheptanedioate [periplasm]. LalaDgluMdap (tripeptide) transport via diffusion (extracellular to periplasm), no gene assigned.
- L-alanine-D-glutamate-meso-2,6-diaminoheptanedioate-D-alanine [extracellular space] ⇌ L-alanine-D-glutamate-meso-2,6-diaminoheptanedioate-D-alanine [periplasm]. LalaDgluMdapDala (pentapeptide) transport via diffusion (extracellular to periplasm), no gene assigned.
- Adenine [extracellular space] ⇌ Adenine [periplasm]. Adenine transport via diffusion (extracellular to periplasm), no gene assigned.
- D-Alanyl-D-alanine [extracellular space] ⇌ D-Alanyl-D-alanine [periplasm]. D-alanyl-D-alanine (DalaDala) transport via diffusion (extracellular to periplasm), no gene assigned.
- L-Alanine [extracellular space] ⇌ L-Alanine [periplasm]. L-alanine transport via diffusion (extracellular to periplasm), no gene assigned.
- N-Acetyl-D-glucosamine(anhydrous)N-Acetylmuramic acid [extracellular space] ⇌ N-Acetyl-D-glucosamine(anhydrous)N-Acetylmuramic acid [periplasm]. GlcNAc-anhMurNAc transport via diffusion (extracellular to periplasm), no gene assigned.
- L-Arginine [extracellular space] ⇌ L-Arginine [periplasm]. L-arginine transport via diffusion (extracellular to periplasm), no gene assigned.
- Beta-Alanine [extracellular space] ⇌ Beta-Alanine [periplasm]. Beta-alanine transport via diffusion (extracellular to periplasm), no gene assigned.
- Calcium [extracellular space] ⇌ Calcium [periplasm]. Calcium (Ca+2) transport via diffusion (extracellular to periplasm) (EC 3.6.3.8), no gene assigned.
- Cadmium [extracellular space] ⇌ Cadmium [periplasm]. Cadmium (Cd+2) transport via diffusion (extracellular to periplasm), no gene assigned.
- Chloride [extracellular space] ⇌ Chloride [periplasm]. Chloride (Cl-1) transport via diffusion (extracellular to periplasm), no gene assigned.
- L-Carnitine [extracellular space] ⇌ L-Carnitine [periplasm]. L-carnitine transport via diffusion (extracellular to periplasm), no gene assigned.
- L-Cysteine [extracellular space] ⇌ L-Cysteine [periplasm]. L-cysteine transport via diffusion (extracellular to periplasm), no gene assigned.
- D Arabinose [extracellular space] ⇌ D Arabinose [periplasm]. D-arabinose transport via diffusion (extracellular to periplasm), encoded by WP_013103528.1.
- D-Serine [extracellular space] ⇌ D-Serine [periplasm]. D-serine transport via diffusion (extracellular to periplasm), no gene assigned.
- Glycine [extracellular space] ⇌ Glycine [periplasm]. Glycine transport via diffusion (extracellular to periplasm), no gene assigned.
- H2O [extracellular space] ⇌ H2O [periplasm]. H2O transport via diffusion (extracellular to periplasm), spontaneous (no gene).
- Magnesium [extracellular space] ⇌ Magnesium [periplasm]. Magnesium (Mg+2) transport via diffusion (extracellular to periplasm), no gene assigned.
- S-Methyl-L-methionine [extracellular space] ⇌ S-Methyl-L-methionine [periplasm]. S-methyl-L-methionine transport via diffusion (extracellular to periplasm), no gene assigned.
- Ammonium [extracellular space] ⇌ Ammonium [periplasm]. Ammonia transport via diffusion (extracellular to periplasm), spontaneous (no gene).
- Nickel [extracellular space] ⇌ Nickel [periplasm]. Nickel transport via diffusion (extracellular to periplasm), no gene assigned.
- L-Phenylalanine [extracellular space] ⇌ L-Phenylalanine [periplasm]. L-phenylalanine transport via diffusion (extracellular to periplasm), no gene assigned.
- Putrescine [extracellular space] ⇌ Putrescine [periplasm]. Putrescine transport via diffusion (extracellular to periplasm), no gene assigned.
- Raffinose [extracellular space] ⇌ Raffinose [periplasm]. Raffinose transport transport via diffusion extracellular to periplasm, encoded by WP_013103528.1.
- D-Ribose [extracellular space] ⇌ D-Ribose [periplasm]. Ribose transport via diffusion (extracellular to periplasm), no gene assigned.
- Sucrose [extracellular space] ⇌ Sucrose [periplasm]. Sucrose transport transport via diffusion (extracellular to periplasm), no gene assigned.
- Sucrose [periplasm] → Sucrose [cytosol]. Sucrose transport via permease, encoded by WP_013102107.1.

Genes: WP_013103528.1, WP_013102107.1